EMBL GEMs Acidovorax valerianellae DSM 16619: Inorganic Ion Transport and Metabolism
Organism: Acidovorax valerianellae DSM 16619
44 reactions and 44 genes.
The model file names no subsystems; reactions are grouped by the subsystem or pathway that their identifiers have in BiGG, VMH, KEGG or MetaCyc, so a group may be only a fragment of its pathway.

reaction | equation | compartment | EC | gene rule | PMID
CAt6pp: Calcium / sodium antiporter (1:1) | Calcium [cytosol] + Sodium [periplasm] <-> Sodium [cytosol] + Calcium [periplasm] | several | - | - | -
CLt3_2pp: Chloride transport out via proton antiport (2:1) (periplasm) | H+ [cytosol] + 2 Chloride [periplasm] -> 2 Chloride [cytosol] + H+ [periplasm] | several | - | WP_092742277.1 | -
CU1Opp: Cuprous Oxidase (Cu+1) | 4 Cu+ + 4 H+ + O2 -> 4 Cu2+ + 2 H2O | periplasm | 1.16.3 | WP_092743870.1 or WP_092744445.1 or WP_092744655.1 | -
CU2tpp: Copper transport in via permease (no H+) | Cu2+ [periplasm] -> Cu2+ [cytosol] | several | - | WP_092739443.1 or WP_092741938.1 | -
DHBSZ3FEtonex: 23dhbsz3  Fe III import | H+ [periplasm] + 2-3-dihydroxybenzoylserine trimer-Fe-III [extracellular space] -> H+ [cytosol] + 2-3-dihydroxybenzoylserine trimer-Fe-III [periplasm] | several | - | - | -
DHBSZ3FEabcpp: 23dhbsz3 Fe III transport via ABC system periplasm | ATP [cytosol] + H2O [cytosol] + 2-3-dihydroxybenzoylserine trimer-Fe-III [periplasm] -> ADP [cytosol] + H+ [cytosol] + Phosphate [cytosol] + 2-3-dihydroxybenzoylserine trimer-Fe-III [cytosol] | several | - | - | -
FEDHBZS3R3: Fe3dhbzs3 Fe III reduction and offloading | Reduced riboflavin + 2 2-3-dihydroxybenzoylserine trimer-Fe-III -> 2 Fe2+ + 2 H+ + Riboflavin + 2 2-3-dihydroxybenzoylserine trimer | cytosol | - | - | -
DHBZS3H: 23DHBS polymer hydrolase | H2O + 2-3-dihydroxybenzoylserine trimer -> 2,3-dihydroxybenzoylserine + 2-3-dihydroxybenzoylserine dimer | cytosol | - | - | -
DHBZS2H: 23DHBS polymer hydrolase | H2O + 2-3-dihydroxybenzoylserine dimer -> 2 2,3-dihydroxybenzoylserine | cytosol | - | - | -
FDMO: FMNH2-dependent monooxygenase | Reduced FMN + Isethionic acid + O2 -> FMN + Glycolaldehyde + H+ + H2O + Sulfite | cytosol | 1.14.14.5 | WP_092743720.1 | -
FDMO2: FMNH2-dependent monooxygenase (methanesulfonate) | Reduced FMN + Methanesulfonate + O2 -> Formaldehyde + FMN + H+ + H2O + Sulfite | cytosol | 1.14.14.5 | WP_092743720.1 | -
FDMO3: FMNH2-dependent monooxygenase (ethanesulfonate) | Ethanesulfonate + Reduced FMN + O2 -> Acetaldehyde + FMN + H+ + H2O + Sulfite | cytosol | - | WP_092743720.1 | -
FDMO4: FMNH2-dependent monooxygenase (butanesulfonate) | Butanesulfonate + Reduced FMN + O2 -> Butanal + FMN + H+ + H2O + Sulfite | cytosol | 1.14.14.5 | WP_092743720.1 | -
FDMO6: FMNH2-dependent monooxygenase (sulfoacetate) | Reduced FMN + O2 + Sulfoacetate -> FMN + Glyoxylate + H+ + H2O + Sulfite | cytosol | - | WP_092743720.1 | -
FE2abcpp: Iron (II) transport via ABC system (periplasm) | ATP [cytosol] + H2O [cytosol] + Fe2+ [periplasm] -> ADP [cytosol] + Fe2+ [cytosol] + H+ [cytosol] + Phosphate [cytosol] | several | - | WP_092741303.1 or WP_092744279.1 or WP_092745369.1 | -
FE2tpp: Iron (+2) transport in via permease (no H+) | Fe2+ [periplasm] -> Fe2+ [cytosol] | several | - | WP_092739443.1 or WP_092741938.1 | -
FEENTERabcpp: Fe-enterobactin transport via ABC system (periplasm) | ATP [cytosol] + H2O [cytosol] + Fe-enterobactin [periplasm] -> ADP [cytosol] + Fe-enterobactin [cytosol] + H+ [cytosol] + Phosphate [cytosol] | several | 3.6.3.34 | - | -
FEENTERR3: Fe-enterobactin reduction (Fe(III)-unloading) | 2 Fe-enterobactin + Reduced riboflavin -> 2 Enterochelin + 2 Fe2+ + 2 H+ + Riboflavin | cytosol | - | - | -
FEENTERtex: Enterochelin transport (secretion periplasm) | Enterochelin [periplasm] + H+ [periplasm] -> H+ [cytosol] + Enterochelin [extracellular space] | several | - | WP_092739140.1 or WP_092739532.1 | -
FEROpp: Ferroxidase | 4 Fe2+ + 4 H+ + O2 -> 4 Fe3+ + 2 H2O | periplasm | 1.16.3.1 | WP_092743870.1 or WP_092744445.1 or WP_092744655.1 | -
FE3abcpp: Iron (III) transport via ABC system (periplasm to cytoplasm) | ATP [cytosol] + H2O [cytosol] + Fe3+ [periplasm] -> ADP [cytosol] + Fe3+ [cytosol] + H+ [cytosol] + Phosphate [cytosol] | several | 3.6.3.30 | WP_092739663.1 and WP_092740496.1 and WP_092741644.1 | -
MG2tpp: Magnesium (+2) transport in via diffusion | Magnesium [periplasm] -> Magnesium [cytosol] | several | - | WP_092742874.1 | -
MG2uabcpp: Magnesium (Mg+2) ABC transporter (ubtake, periplasm) | ATP [cytosol] + H2O [cytosol] + Magnesium [periplasm] -> ADP [cytosol] + H+ [cytosol] + Magnesium [cytosol] + Phosphate [cytosol] | several | 3.6.3.2 | WP_092739902.1 | -
MOBDabcpp: Molybdate transport via ABC system (periplasm) | ATP [cytosol] + H2O [cytosol] + Molybdate [periplasm] -> ADP [cytosol] + H+ [cytosol] + Molybdate [cytosol] + Phosphate [cytosol] | several | 3.6.3.29 | (WP_092740554.1 and WP_092740556.1 and WP_092740558.1) or (WP_092740554.1 and WP_092740558.1 and WP_092740914.1) or (WP_092739360.1 and WP_092739362.1 and WP_092739364.1 and WP_092743726.1) or (WP_092740494.1 and WP_092740496.1 and WP_092740914.1 and WP_092743726.1) | -
NAt3pp: Sodium transport out via proton antiport (cytoplasm to periplasm) | Sodium [cytosol] + H+ [periplasm] -> H+ [cytosol] + Sodium [periplasm] | several | - | WP_092740817.1 or WP_092744404.1 or WP_092744717.1 | -
NH4tpp: Ammonia reversible transport (periplasm) | Ammonium [periplasm] <-> Ammonium [cytosol] | several | - | WP_092744563.1 (can also be spontaneous) | -
O2tpp: O2 transport via diffusion (periplasm) | O2 [periplasm] <-> O2 [cytosol] | several | - | none (spontaneous) | -
PIt2rpp: Phosphate reversible transport via symport (periplasm) | H+ [periplasm] + Phosphate [periplasm] <-> H+ [cytosol] + Phosphate [cytosol] | several | - | WP_092740844.1 | -
PIuabcpp: Phosphate transport via ABC system (uptake, periplasm) | ATP [cytosol] + H2O [cytosol] + Phosphate [periplasm] -> ADP [cytosol] + H+ [cytosol] + 2 Phosphate [cytosol] | several | 3.6.3.27 | WP_092739527.1 and WP_092739529.1 and WP_092739531.1 and WP_092739532.1 | -
SULabcpp: Sulfate transport via ABC system (periplasm) | ATP [cytosol] + H2O [cytosol] + Sulfate [periplasm] -> ADP [cytosol] + H+ [cytosol] + Phosphate [cytosol] + Sulfate [cytosol] | several | 3.6.3.25 | (WP_092740554.1 and WP_092740556.1 and WP_092740558.1) or (WP_092740554.1 and WP_092740558.1 and WP_092740914.1) or (WP_092739360.1 and WP_092739362.1 and WP_092739364.1 and WP_092743726.1) or (WP_092740494.1 and WP_092740496.1 and WP_092740914.1 and WP_092743726.1) | -
TSULabcpp: Thiosulfate transport via ABC system (periplasm) | ATP [cytosol] + H2O [cytosol] + Thiosulfate [periplasm] -> ADP [cytosol] + H+ [cytosol] + Phosphate [cytosol] + Thiosulfate [cytosol] | several | 3.6.3.25 | (WP_092739360.1 and WP_092739362.1 and WP_092739364.1 and WP_092743726.1) or (WP_092740494.1 and WP_092740496.1 and WP_092740914.1 and WP_092743726.1) | -
CD2t3pp: Cadmium (Cd+2) transport out via proton antiport (periplasm) | Cadmium [cytosol] + H+ [periplasm] -> H+ [cytosol] + Cadmium [periplasm] | several | - | WP_092741914.1 | -
CD2tpp: Cadmium (+2) transport in via permease (no H+) | Cadmium [periplasm] -> Cadmium [cytosol] | several | - | WP_092739443.1 or WP_092741938.1 | -
COBALT2t3pp: Cobalt (Co+2) transport out via proton antiport (periplasm) | Co2+ [cytosol] + H+ [periplasm] -> H+ [cytosol] + Co2+ [periplasm] | several | - | WP_092741914.1 | -
COBALT2tpp: Cobalt transport in via permease (no H+) | Co2+ [periplasm] -> Co2+ [cytosol] | several | - | WP_092739443.1 or WP_092741938.1 or WP_092742874.1 | -
Kabcpp: Potassium ABC transporter (periplasm) | ATP [cytosol] + H2O [cytosol] + Potassium [periplasm] -> ADP [cytosol] + H+ [cytosol] + Potassium [cytosol] + Phosphate [cytosol] | several | 3.6.3.12 | WP_092745121.1 and WP_092745122.1 and WP_092745123.1 | -
Kt3pp: Potassium transport out via proton antiport (periplasm) | Potassium [cytosol] + H+ [periplasm] -> H+ [cytosol] + Potassium [periplasm] | several | - | WP_092740817.1 or WP_092741563.1 or WP_092742466.1 or WP_092744404.1 or WP_092744645.1 or WP_092744717.1 | -
Kt2pp: Potassium transport in via proton symport (periplasm) | H+ [periplasm] + Potassium [periplasm] -> H+ [cytosol] + Potassium [cytosol] | several | - | WP_092742977.1 or WP_092742987.1 or (WP_092742977.1 and WP_092742981.1) | -
MN2t3pp: Manganese (Mn+2) transport out via proton antiport (periplasm) | Mn2+ [cytosol] + H+ [periplasm] -> H+ [cytosol] + Mn2+ [periplasm] | several | - | WP_092741914.1 | -
MN2tpp: Manganese transport in via permease (no H+) | Mn2+ [periplasm] -> Mn2+ [cytosol] | several | - | WP_092739443.1 or WP_092741938.1 | -
NI2t3pp: Nickle (Ni+2) transport out via proton antiport (periplasm) | Nickel [cytosol] + H+ [periplasm] -> H+ [cytosol] + Nickel [periplasm] | several | - | WP_092741914.1 | -
NI2tpp: Nickel (+2) transport in via permease (no H+) | Nickel [periplasm] -> Nickel [cytosol] | several | - | WP_092742874.1 | -
ZN2t3pp: Zinc (Zn+2) transport out via proton antiport (periplasm) | Zinc [cytosol] + H+ [periplasm] -> H+ [cytosol] + Zinc [periplasm] | several | - | WP_092741914.1 | -
ZN2tpp: Zinc transport in via permease (no H+) | Zinc [periplasm] -> Zinc [cytosol] | several | - | WP_092739443.1 or WP_092741938.1 | -